Organism: Candidatus Profftia tarda, genome GCF_904848675.1 (Gammaproteobacteria); 6 of 8 orthologous groups of one pathway present.

- PlsC, 1-acyl-sn-glycerol-3-phosphate acyltransferase (COG0204; EC 2.3.1.51): KTT71_RS00830 (WP_216782596.1, 245 aa)
  a 1-acyl-sn-glycero-3-phosphate + an acyl-CoA = a 1,2-diacyl-sn-glycero-3-phosphate + CoA
- CdsA, CDP-diglyceride synthetase (COG0575; EC 2.7.7.41): KTT71_RS01860 (WP_216782748.1, 281 aa)
  a 1,2-diacyl-sn-glycero-3-phosphate + CTP + H(+) = a CDP-1,2-diacyl-sn-glycerol + diphosphate
- Cls, Phosphatidylserine/phosphatidylglycerophosphate/cardiolipin synthase (COG1502; EC 2.7.8.8): KTT71_RS00080 (WP_216782714.1, 451 aa), KTT71_RS00835 (WP_246543832.1, 184 aa)
  a CDP-1,2-diacyl-sn-glycerol + L-serine = a 1,2-diacyl-sn-glycero-3-phospho-L-serine + CMP + H(+)
- Psd, Phosphatidylserine decarboxylase (COG0688; EC 4.1.1.65): KTT71_RS02235 (WP_216782240.1, 294 aa)
  a 1,2-diacyl-sn-glycero-3-phospho-L-serine + H(+) = a 1,2-diacyl-sn-glycero-3-phosphoethanolamine + CO2
- PgsA, Phosphatidylglycerophosphate synthase (COG0558; EC 2.7.8.5): KTT71_RS00965 (WP_216782615.1, 182 aa)
  a CDP-1,2-diacyl-sn-glycerol + sn-glycerol 3-phosphate = a 1,2-diacyl-sn-glycero-3-phospho-(1'-sn-glycero-3'-phosphate) + CMP + H(+)
- PgpA, Phosphatidylglycerophosphatase A (COG1267; EC 3.1.3.27): KTT71_RS03045 (WP_246543829.1, 152 aa)
  a 1,2-diacyl-sn-glycero-3-phospho-(1'-sn-glycero-3'-phosphate) + H2O = a 1,2-diacyl-sn-glycero-3-phospho-(1'-sn-glycerol) + phosphate
Not found in this genome: PlsB (COG2937), PgpB (COG0671)

Pathway or system: Phospholipid biosynthesis.
